UDP-alpha-D-glucuronate biosynthesis in Caballeronia terrestris

Class: Nucleotide-sugar biosynthesis. Proteins placed by automatic annotation (unreviewed entries).

Sub-pathway: UDP-alpha-D-glucuronate from UDP-alpha-D-glucose
Step 1 of 1: UDP-glucose 6-dehydrogenase (EC 1.1.1.22). Genes: AWB67_02106 (A0A158HT12), AWB67_02877 (A0A158IUX6)
  UDP-alpha-D-glucose + 2 NAD(+) + H2O = UDP-alpha-D-glucuronate + 2 NADH + 3 H(+) [RHEA:23596]
